Organism: Lactuca sativa
Source: MapMan bin assignment (PLAZA 5.0)

Class-B endo-1,4-beta-glucanase (4):
Lsat_1_v5_gn_9_5920, Lsat_1_v5_gn_4_13220, Lsat_1_v5_gn_0_17741, Lsat_1_v5_gn_8_163780

Class-C endo-1,4-beta-glucanase (4):
Lsat_1_v5_gn_3_10580 Lsat_1_v5_gn_6_84061 Lsat_1_v5_gn_3_35560 Lsat_1_v5_gn_6_12340

MapMan bin: Cell wall organisation > cellulose > cellulose modification
Identifier: 21.1.3
Parent bin: Cell wall organisation > cellulose
Child terms with annotated genes: Cell wall organisation > cellulose > cellulose modification > class-B endo-1,4-beta-glucanase (4); Cell wall organisation > cellulose > cellulose modification > class-C endo-1,4-beta-glucanase (4)
